# Folate biosynthesis - Kribbella qitaiheensis
KEGG pathway kqi00790
Organism: Kribbella qitaiheensis (Prokaryotes > Bacteria > Actinomycetota > Kribbella)
Derived from the reference map by orthology, which does not show that the pathway is active here.
Class: Metabolism > Metabolism of cofactors and vitamins

## Tetrahydrofolate biosynthesis, GTP => THF (module M00126, complete in this genome)
Step 1: GTP => Formamidopyrimidine nucleoside triphosphate. GTP + H2O <=> Formamidopyrimidine nucleoside triphosphate (R00428, EC 3.5.4.16). Catalysed by GTP cyclohydrolase IA: folE (F1D05_17090), folE (F1D05_33550).
Step 2: Formamidopyrimidine nucleoside triphosphate => 2,5-Diaminopyrimidine nucleoside triphosphate. Formamidopyrimidine nucleoside triphosphate + H2O <=> 2,5-Diaminopyrimidine nucleoside triphosphate + Formate (R05046, EC 3.5.4.16). Catalysed by GTP cyclohydrolase IA: folE.
Step 3: 2,5-Diaminopyrimidine nucleoside triphosphate <=> 2,5-Diamino-6-(5'-triphosphoryl-3',4'-trihydroxy-2'-oxopentyl)-amino-4-oxopyrimidine (R05048, EC 3.5.4.16). Catalysed by GTP cyclohydrolase IA: folE.
Step 4: 2,5-Diamino-6-(5'-triphosphoryl-3',4'-trihydroxy-2'-oxopentyl)-amino-4-oxopyrimidine => 7,8-Dihydroneopterin 3'-triphosphate. 7,8-Dihydroneopterin 3'-triphosphate + H2O <=> 2,5-Diamino-6-(5'-triphosphoryl-3',4'-trihydroxy-2'-oxopentyl)-amino-4-oxopyrimidine (R04639, EC 3.5.4.16). Catalysed by GTP cyclohydrolase IA: folE.
Step 5: 7,8-Dihydroneopterin 3'-triphosphate => Dihydroneopterin phosphate. Reaction R04638. No gene is listed for this step.
Step 6: Dihydroneopterin phosphate => 7,8-Dihydroneopterin. Reaction R04621. No gene is listed for this step.
- Alternative to steps 5-6: 7,8-Dihydroneopterin 3'-triphosphate => 7,8-Dihydroneopterin. 7,8-Dihydroneopterin 3'-triphosphate + 3 H2O <=> 7,8-Dihydroneopterin + 3 Orthophosphate (R04620, EC 3.1.3.1). Catalysed by alkaline phosphatase D: F1D05_01295, F1D05_35345.
Step 7: 7,8-Dihydroneopterin => 6-(Hydroxymethyl)-7,8-dihydropterin. 7,8-Dihydroneopterin <=> Glycolaldehyde + 6-(Hydroxymethyl)-7,8-dihydropterin (R03504, EC 4.1.2.25). Catalysed by 7,8-dihydroneopterin aldolase/epimerase/oxygenase: folB (F1D05_17070).
Step 8: 6-(Hydroxymethyl)-7,8-dihydropterin => 6-Hydroxymethyl-7,8-dihydropterin diphosphate. ATP + 6-(Hydroxymethyl)-7,8-dihydropterin <=> AMP + 6-Hydroxymethyl-7,8-dihydropterin diphosphate (R03503, EC 2.7.6.3). Catalysed by 2-amino-4-hydroxy-6-hydroxymethyldihydropteridine diphosphokinase: folK (F1D05_17065), folK (F1D05_22015).
Step 9: From the product of step 7: 6-(Hydroxymethyl)-7,8-dihydropterin => Dihydropteroate. 6-(Hydroxymethyl)-7,8-dihydropterin + 4-Aminobenzoate <=> Dihydropteroate + H2O (R03066, EC 2.5.1.15). Catalysed by dihydropteroate synthase: folP (F1D05_17080).
Step 10: From the product of step 8: 6-Hydroxymethyl-7,8-dihydropterin diphosphate => Dihydropteroate. 6-Hydroxymethyl-7,8-dihydropterin diphosphate + 4-Aminobenzoate <=> Diphosphate + Dihydropteroate (R03067, EC 2.5.1.15). Catalysed by dihydropteroate synthase: folP.
Step 11: Dihydropteroate => Dihydrofolate. ATP + Dihydropteroate + L-Glutamate <=> ADP + Orthophosphate + Dihydrofolate (R02237, EC 6.3.2.12, 6.3.2.17). Catalysed by dihydrofolate synthase / folylpolyglutamate synthase: F1D05_31330.
Step 12: Dihydrofolate <=> Tetrahydrofolate. Tetrahydrofolate + NAD+ <=> Dihydrofolate + NADH + H+ (R00936, EC 1.5.1.3). Catalysed by dihydrofolate reductase: F1D05_14550. Alternatively: Tetrahydrofolate + NADP+ <=> Dihydrofolate + NADPH + H+ (R00939, EC 1.5.1.3). Catalysed by dihydrofolate reductase: F1D05_14550.

## Molybdenum cofactor biosynthesis, GTP => molybdenum cofactor (module M00880, partly present)
Step 1: GTP => (8S)-3',8-Cyclo-7,8-dihydroguanosine 5'-triphosphate. GTP + S-Adenosyl-L-methionine + Reduced acceptor <=> (8S)-3',8-Cyclo-7,8-dihydroguanosine 5'-triphosphate + 5'-Deoxyadenosine + L-Methionine + Acceptor (R09394, EC 4.1.99.22). Catalysed by GTP 3',8-cyclase: moaA (F1D05_37040).
Step 2: (8S)-3',8-Cyclo-7,8-dihydroguanosine 5'-triphosphate => Precursor Z. (8S)-3',8-Cyclo-7,8-dihydroguanosine 5'-triphosphate + H2O <=> Precursor Z + Diphosphate (R11372, EC 4.6.1.17). Catalysed by cyclic pyranopterin monophosphate synthase: moaC (F1D05_13360).
Step 3: Precursor Z => Molybdopterin. Precursor Z + 2 Thiocarboxy-[sulfur-carrier protein] <=> Molybdopterin + 2 Sulfur-carrier protein (R09395, EC 2.8.1.12). Catalysed by molybdopterin synthase catalytic subunit: F1D05_10990.
Step 4: Molybdopterin => Adenylated molybdopterin. Reaction R09726. No gene is listed for this step.
Step 5: Adenylated molybdopterin => Molybdoenzyme molybdenum cofactor. Adenylated molybdopterin + Molybdate <=> Molybdoenzyme molybdenum cofactor + AMP + H2O (R09735, EC 2.10.1.1). Catalysed by molybdopterin molybdotransferase: F1D05_13365.

## Further reactions
- GTP => 2,5-Diamino-6-(5-phospho-D-ribosylamino)pyrimidin-4(3H)-one. GTP + 4 H2O <=> Formate + 2,5-Diamino-6-(5-phospho-D-ribosylamino)pyrimidin-4(3H)-one + 2 Orthophosphate (R00425, EC 3.5.4.25). Catalysed by 3,4-dihydroxy 2-butanone 4-phosphate synthase / GTP cyclohydrolase II: F1D05_08515.
- 7,8-Dihydroneopterin => 7,8-Dihydroxanthopterin. 7,8-Dihydroneopterin + Oxygen <=> 7,8-Dihydroxanthopterin + Formate + Glycolaldehyde (R11037, EC 1.13.11.81). Catalysed by 7,8-dihydroneopterin aldolase/epimerase/oxygenase: folB.
- 7,8-Dihydroneopterin <=> 7,8-Dihydromonapterin (R11073, EC 5.1.99.8). Catalysed by 7,8-dihydroneopterin aldolase/epimerase/oxygenase: folB.
- Dihydrofolate <=> Folate. Dihydrofolate + NAD+ <=> Folate + NADH + H+ (R02235, EC 1.5.1.3). Catalysed by dihydrofolate reductase: F1D05_14550.
- Folate => Tetrahydrofolate. Tetrahydrofolate + 2 NAD+ <=> Folate + 2 NADH + 2 H+ (R00937, EC 1.5.1.3). Catalysed by dihydrofolate reductase: F1D05_14550.
- Tetrahydrofolate <=> THF-L-glutamate. ATP + Tetrahydrofolate + L-Glutamate <=> ADP + Orthophosphate + THF-L-glutamate (R00942, EC 6.3.2.17). Catalysed by dihydrofolate synthase / folylpolyglutamate synthase: F1D05_31330.
- Folate => Tetrahydrofolate. Tetrahydrofolate + 2 NADP+ <=> Folate + 2 NADPH + 2 H+ (R00940, EC 1.5.1.3). Catalysed by dihydrofolate reductase: F1D05_14550.
- Dihydrofolate <=> Folate. Dihydrofolate + NADP+ <=> Folate + NADPH + H+ (R02236, EC 1.5.1.3). Catalysed by dihydrofolate reductase: F1D05_14550.
- 6-Pyruvoyltetrahydropterin => 6-Lactoyl-5,6,7,8-tetrahydropterin. 6-Lactoyl-5,6,7,8-tetrahydropterin + NADP+ <=> 6-Pyruvoyltetrahydropterin + NADPH + H+ (R04285, EC 1.1.1.184). Catalysed by carbonyl reductase 1: F1D05_27355.
- 4a-Hydroxytetrahydrobiopterin => Dihydrobiopterin. 4a-Hydroxytetrahydrobiopterin <=> Dihydrobiopterin + H2O (R04734, EC 4.2.1.96). Catalysed by 4a-hydroxytetrahydrobiopterin dehydratase: F1D05_01660, F1D05_11965.
- 7,8-Dihydrobiopterin => Tetrahydrobiopterin. Tetrahydrobiopterin + NADP+ <=> 7,8-Dihydrobiopterin + NADPH + H+ (R11765, EC 1.5.1.3). Catalysed by dihydrofolate reductase: F1D05_14550.
- Sepiapterin => 7,8-Dihydrobiopterin. 7,8-Dihydrobiopterin + NADP+ <=> Sepiapterin + NADPH + H+ (R02975, EC 1.1.1.184). Catalysed by carbonyl reductase 1: F1D05_27355.
- Molybdoenzyme molybdenum cofactor => Cytidylyl molybdenum cofactor. Molybdoenzyme molybdenum cofactor + CTP <=> Cytidylyl molybdenum cofactor + Diphosphate (R11582, EC 2.7.7.76). Catalysed by molybdenum cofactor cytidylyltransferase: F1D05_12170.
- Chorismate => 4-Amino-4-deoxychorismate. Chorismate + L-Glutamine <=> 4-Amino-4-deoxychorismate + L-Glutamate (R01716, EC 2.6.1.85). Catalysed by para-aminobenzoate synthetase component II: F1D05_20885; para-aminobenzoate synthetase: pabB (F1D05_13890).
- THF-polyglutamate <=> THF-polyglutamate. ATP + THF-polyglutamate(n) + L-Glutamate <=> ADP + Orthophosphate + THF-polyglutamate(n+1) (R04241, EC 6.3.2.17). Catalysed by dihydrofolate synthase / folylpolyglutamate synthase: F1D05_31330.

## Other genes on the map
- [EC:3.1.3.1]

## Modules complete in this genome
- Tetrahydrofolate biosynthesis, GTP => THF (M00126)
